Organism: Cucumis sativus L.
Source: MapMan bin assignment (PLAZA 5.0)

Genes assigned to this bin (4):
CsaV3_3G040130 CsaV3_5G036870 CsaV3_6G003360 CsaV3_6G035810

MapMan bin: External stimuli response > pathogen > defense mechanisms > systemic acquired resistance (SAR) > NPR1-interactive transcription factor (TGA)
Identifier: 26.9.3.1.2
Parent bin: External stimuli response > pathogen > defense mechanisms > systemic acquired resistance (SAR)
